# Lysosome - Athalia rosae (coleseed sawfly)
KEGG pathway aroa04142
Organism: Athalia rosae (coleseed sawfly) (Eukaryotes > Animals > Insects > Hymenoptera)
The steps and any description are KEGG's general ones. This genome's genes are matched to them by orthology.
Class: Cellular Processes > Transport and catabolism

Lysosomes are membrane-delimited organelles in animal cells serving as the cell's main digestive compartment to which all sorts of macromolecules are delivered for degradation. They contain more than 40 hydrolases in an acidic environment (pH of about 5). After synthesis in the ER, lysosomal enzymes are decorated with mannose-6-phosphate residues, which are recognized by mannose-6-phosphate receptors in the trans-Golgi network. They are packaged into clathrin-coated vesicles and are transported to late endosomes. Substances for digestion are acquired by the lysosomes via a series of processes including endocytosis, phagocytosis, and autophagy.

## Genes
* Vha100-2 (105683886): V-type proton ATPase 116 kDa subunit a1 isoform X1 [K02154]
* Vha100-1 (105693405): V-type proton ATPase 116 kDa subunit a 1 isoform X1 [K02154]
* VhaAC39-1 (105691428): V-type proton ATPase subunit d [K02146]
* VhaSFD (105690287): V-type proton ATPase subunit H isoform X2 [K02144]
* Vha16 (105692873): V-type proton ATPase 16 kDa proteolipid subunit c [K02155]
* VhaPPA1-1 (105687321): V-type proton ATPase 21 kDa proteolipid subunit c'' [K03661]
* Rbcn-3A (105683254): dmX-like protein 2 isoform X2 [K24155]
* Rbcn-3B (105693153): WD repeat-containing protein 7 isoform X1 [K24738]
* mtd (105689796): nuclear receptor coactivator 7 isoform X2 [K25442]
* cathD (105685028): lysosomal aspartic protease-like [K01379; EC 3.4.23.5]
* 105691080: cathepsin D-like [K01379; EC 3.4.23.5]
* CtsL1 (105685977): cathepsin L [K01365; EC 3.4.22.15]
* 105689235: cathepsin O-like [K01374; EC 3.4.22.42]
* 105693172: beta-galactosidase [K12309; EC 3.2.1.23]
* 105689102: lysosomal alpha-glucosidase-like [K12316; EC 3.2.1.20]
* 105689242: lysosomal alpha-glucosidase-like isoform X1 [K12316; EC 3.2.1.20]
* 105686809: lysosomal acid glucosylceramidase-like [K01201; EC 3.2.1.45]
* 105693683: putative glucosylceramidase 4 [K01201; EC 3.2.1.45]
* 105694104: alpha-N-acetylgalactosaminidase isoform X2 [K01204; EC 3.2.1.49]
* Naglu (105689214): alpha-N-acetylglucosaminidase [K01205; EC 3.2.1.50]
* 105691822: beta-glucuronidase isoform X2 [K01195; EC 3.2.1.31]
* Fuca (105686541): alpha-L-fucosidase [K01206; EC 3.2.1.51]
* Hexo1 (105693688): chitooligosaccharidolytic beta-N-acetylglucosaminidase [K12373; EC 3.2.1.52]
* 105689600: chitooligosaccharidolytic beta-N-acetylglucosaminidase [K12373; EC 3.2.1.52]
* 105690239: beta-hexosaminidase subunit alpha-like [K12373; EC 3.2.1.52]
* beta-Man (105685405): uncharacterized protein LOC105685405 [K01192; EC 3.2.1.25]
* LManII (105688582): lysosomal alpha-mannosidase isoform X2 [K12311; EC 3.2.1.24]
* 105692895: arylsulfatase B isoform X1 [K01135; EC 3.1.6.12]
* 105689645: arylsulfatase B-like [K01135; EC 3.1.6.12]
* 105689646: arylsulfatase B-like [K01135; EC 3.1.6.12]
* 125501766: arylsulfatase B-like [K01135; EC 3.1.6.12]
* 105689638: arylsulfatase B-like isoform X1 [K01135; EC 3.1.6.12]
* 105691269: arylsulfatase B-like [K01135; EC 3.1.6.12]
* 105683143: N-acetylglucosamine-6-sulfatase-like isoform X1 [K01137; EC 3.1.6.14]
* Ids (105694097): iduronate 2-sulfatase isoform X3 [K01136; EC 3.1.6.13]
* Sgsh (105686463): N-sulphoglucosamine sulphohydrolase [K01565; EC 3.10.1.1]
* 105694087: lipase 3-like isoform X1 [K01052; EC 3.1.1.13]
* 110116812: lipase 3-like [K01052; EC 3.1.1.13]
* 105694085: lipase 3-like isoform X1 [K01052; EC 3.1.1.13]
* 105691236: lipase 3-like [K01052; EC 3.1.1.13]
* 105692218: phospholipase A2 group XV-like [K06129; EC 3.1.1.5]
* DNaseII (105692360): deoxyribonuclease-2-alpha [K01158; EC 3.1.22.1]
* 105683043: venom acid phosphatase Acph-1-like isoform X1 [K14410; EC 3.1.3.2]
* 105683331: lysosomal acid phosphatase isoform X2 [K14410; EC 3.1.3.2]
* 105693987: venom acid phosphatase Acph-1-like [K14410; EC 3.1.3.2]
* 112694990: venom acid phosphatase Acph-1-like [K14410; EC 3.1.3.2]
* 105689311: venom acid phosphatase Acph-1-like [K14410; EC 3.1.3.2]
* 105689320: venom acid phosphatase Acph-1-like [K14410; EC 3.1.3.2]
* 105690368: venom acid phosphatase Acph-1-like [K14410; EC 3.1.3.2]
* 105690341: venom acid phosphatase Acph-1-like [K14410; EC 3.1.3.2]
* 105690401: venom acid phosphatase Acph-1-like [K14410; EC 3.1.3.2]
* 105693191: venom acid phosphatase Acph-1-like [K14410; EC 3.1.3.2]
* Acph-1 (105693297): prostatic acid phosphatase [K14410; EC 3.1.3.2]
* 105686875: sphingomyelin phosphodiesterase isoform X1 [K12350; EC 3.1.4.12]
* 105684447: N(4)-(Beta-N-acetylglucosaminyl)-L-asparaginase isoform X1 [K01444; EC 3.5.1.26]
* Sap-r (105687751): prosaposin [K12382]
* Ppt1 (105689609): palmitoyl-protein thioesterase 1 [K01074; EC 3.1.2.22]
* Ppt2 (105691020): lysosomal thioesterase PPT2 homolog isoform X1 [K01074; EC 3.1.2.22]
* Lamp1 (105689875): lysosome-associated membrane glycoprotein 1 [K06528]
* 105687721: CD63 antigen-like isoform X1 [K06497]
* 105690669: CD63 antigen-like [K06497]
* 105687413: NPC intracellular cholesterol transporter 1-like isoform X3 [K12385]
* Npc1a (105687499): NPC intracellular cholesterol transporter 1 isoform X1 [K12385]
* 105683592: NPC intracellular cholesterol transporter 1 homolog 1b-like [K12385]
* Npc2b (105693945): NPC intracellular cholesterol transporter 2 homolog a-like isoform X2 [K13443]
* 105693947: NPC intracellular cholesterol transporter 2-like isoform X1 [K13443]
* 105686260: MD-2-related lipid-recognition protein-like [K13443]
* 105688562: NPC intracellular cholesterol transporter 2 homolog a-like [K13443]
* Ctns (105691636): cystinosin homolog isoform X1 [K12386]
* MFS10 (105686415): sialin [K12301]
* Picot (105691700): putative inorganic phosphate cotransporter isoform X3 [K12301]
* Mvl (105685120): protein Malvolio [K21398]
* 105692425: cell wall protein DAN4-like [K06546]
* Cln3 (105691781): battenin [K12389]
* Cln7 (105691403): major facilitator superfamily domain-containing protein 8 isoform X2 [K12307]
* 105684723: heparan-alpha-glucosaminide N-acetyltransferase-like isoform X1 [K10532; EC 2.3.1.78]
* 105690407: heparan-alpha-glucosaminide N-acetyltransferase [K10532; EC 2.3.1.78]
* 105691382: formylglycine-generating enzyme [K13444; EC 1.8.3.7]
* Lerp (105688629): cation-independent mannose-6-phosphate receptor isoform X2 [K06564]
* Chc (105692330): clathrin heavy chain [K04646]
* AP-1gamma (105690102): AP-1 complex subunit gamma-1 isoform X14 [K12391]
* AP-1-2beta (105684810): AP-1 complex subunit beta-1 isoform X1 [K12392]
* AP-1mu (105686660): AP-1 complex subunit mu-1 [K12393]
* AP-1sigma (105688646): AP-1 complex subunit sigma-2 isoform X1 [K12394]
* garnet (105688477): AP-3 complex subunit delta-1 [K12396]
* rb (105687792): AP-3 complex subunit beta-1 [K12397]
* carmine (105684863): AP-3 complex subunit mu-1 [K12398]
* or (105687971): AP-3 complex subunit sigma-2 isoform X1 [K12399]
* Gga (105686304): ADP-ribosylation factor-binding protein GGA1 [K12404]
* 105684457: lipopolysaccharide-induced tumor necrosis factor-alpha factor homolog [K19363]
* 125500599: lipopolysaccharide-induced tumor necrosis factor-alpha factor homolog [K19363]
* 125500600: lipopolysaccharide-induced tumor necrosis factor-alpha factor homolog [K19363]
* 105691163: lipopolysaccharide-induced tumor necrosis factor-alpha factor homolog [K19363]
* 105691190: lipopolysaccharide-induced tumor necrosis factor-alpha factor homolog [K19363]
* 105691192: lipopolysaccharide-induced tumor necrosis factor-alpha factor-like [K19363]
